# Carbapenem biosynthesis - Limosilactobacillus oris
KEGG pathway lor00332
Organism: Limosilactobacillus oris (Prokaryotes > Bacteria > Bacilli > Limosilactobacillus)
Derived from the reference map by orthology, which does not show that the pathway is active here.
Class: Metabolism > Biosynthesis of other secondary metabolites

[Reactions]
* L-Glutamate => L-Glutamyl 5-phosphate. ATP + L-Glutamate <=> ADP + L-Glutamyl 5-phosphate (R00239, EC 2.7.2.11). Catalysed by glutamate 5-kinase: AYI71_12115.
* L-Glutamyl 5-phosphate => L-Glutamate 5-semialdehyde. L-Glutamate 5-semialdehyde + Orthophosphate + NADP+ <=> L-Glutamyl 5-phosphate + NADPH + H+ (R03313, EC 1.2.1.41). Catalysed by glutamate-5-semialdehyde dehydrogenase: proA (AYI71_12120).
